# Biosynthesis of siderophore group nonribosomal peptides - Cytobacillus firmus
KEGG pathway cfir01053
Organism: Cytobacillus firmus (Prokaryotes > Bacteria > Bacilli > Cytobacillus)
Genes are placed on KEGG's reference pathway by orthology. The organism may not use every step.
Class: Metabolism > Metabolism of terpenoids and polyketides

Reactions:
  Chorismate <=> Isochorismate (R01717, EC 5.4.4.2). Catalysed by menaquinone-specific isochorismate synthase: NAF01_20630.
  Citrate + Spermidine => N-Citryl-spermidine. Spermidine + Citrate + ATP <=> N-Citryl-spermidine + AMP + Diphosphate (R12596, EC 6.3.2.-). Catalysed by spermidine-citrate ligase: NAF01_02360.
  N-Citryl-spermidine => N8,N'8-Citryl-bis(spermidine). N-Citryl-spermidine + Spermidine + ATP <=> N8,N'8-Citryl-bis(spermidine) + AMP + Diphosphate (R12598, EC 6.3.2.-). Catalysed by 3,4-dihydroxybenzoyl-citryl-spermidine/N-citryl-spermidine--spermidine ligase: NAF01_02365.
  N1-(3,4-Dihydroxybenzoyl)-N8-citryl spermidine => N1-(3,4-Dihydroxybenzoyl)-N8,N'8-citryl-bis(spermidine). N1-(3,4-Dihydroxybenzoyl)-N8-citryl spermidine + Spermidine + ATP <=> N1-(3,4-Dihydroxybenzoyl)-N8,N'8-citryl-bis(spermidine) + AMP + Diphosphate (R12599, EC 6.3.2.-). Catalysed by 3,4-dihydroxybenzoyl-citryl-spermidine/N-citryl-spermidine--spermidine ligase: NAF01_02365.

Other genes on the map:
  NAF01_02385: sugar phosphate isomerase/epimerase [K15652; EC 4.2.1.118]
  NAF01_02370: AMP-binding protein [K24110; EC 6.2.1.62]
  NAF01_02380: DUF6005 family protein [K24112; EC 2.-.-.-]

Compounds on the reference map, across all species:
Citrate; 2,3-Dihydroxybenzoate; 3,4-Dihydroxybenzoate; Chorismate; Spermidine; Salicylate; Isochorismate; 3-Dehydroshikimate; (2S,3S)-2,3-Dihydro-2,3-dihydroxybenzoate; Enterochelin; Vibriobactin; Pyochelin; Yersiniabactin; Mycobactin S; Corynebactin; Myxochelin A; Myxochelin B; 3,4-Dihydroxybenzoyl-[aryl-carrier protein]; (3,4-Dihydroxybenzoyl)adenylate; N-Citryl-spermidine; N1-(3,4-Dihydroxybenzoyl)-N8-citryl spermidine; N8,N'8-Citryl-bis(spermidine); N1-(3,4-Dihydroxybenzoyl)-N8,N'8-citryl-bis(spermidine); Petrobactin

Related pathways:
  Phenylalanine, tyrosine and tryptophan biosynthesis
